MapMan bin: protein > postranslational modification;RNA > RNA binding
Species: Chlamydomonas reinhardtii
Database: MapMan bin assignment (MapMan 3, JGI v5.5)
Parent bin: protein > postranslational modification;RNA

Genes assigned to this bin (1):
- CHLRE_06g290450v5 (uncharacterized protein)
